Fluid shear stress and atherosclerosis - Gracilinanus agilis (agile gracile opossum)
KEGG pathway gas05418
Organism: Gracilinanus agilis (agile gracile opossum) (Eukaryotes > Animals > Mammals > Didelphimorphia)
The steps and any description are KEGG's general ones. This genome's genes are matched to them by orthology.
Class: Human Diseases > Cardiovascular disease

Interactions and regulation (reference wiring, genes placed by orthology)
* Key: -> activation, -| inhibition, => induced expression, =| repressed expression, --- binding, -+- dissociation, ..> indirect effect, -/- lost interaction, ... state change.
* Tetrahydrobiopterin is linked to NOS3 (relation type not given)
* NOS3 -> Nitric oxide
* Heparan sulfate/Chondroitin sulfate/Hyaluronate --- GPC1 group (GPC1, SDC1, SDC2, SDC4)
* GPC1 group -> the complex of NOS3 + CAV1/CAV2/CAV3 + CALML4 group (CALML4, CALM2, CALM1, CALML6, 123242560 [CALM], 123250523 [CALM], 123256534 [CALM], 123256535 [CALM]) + HSP90AB1/HSP90B1/123249349 [HSP90A] (indirect effect)
* Calcium cation -> NOS3 (indirect effect)
* KEAP1 -+- NFE2L2
* NFE2L2 => HMOX1; MGST3 group (MGST3, GSTM3, MGST1, GSTP1, 123232581 [GST], 123236259 [GST], 123236261 [GST], 123244799 [GST], 123245181 [GST], 123245979 [GST], 123246450 [GST], 123246490 [GST], 123246491 [GST], 123247053 [GST], 123254649 [GST], 123255243 [GST]); NQO1; SQSTM1; NOS3; ASS1; THBD; PLAT
* PECAM1 -> PIK3CD group (PIK3CD, PIK3CB, PIK3CA, PIK3R1, 123256513 [PIK3R1_2_3], 123256515 [PIK3R1_2_3]) (indirect effect)
* PIK3CD group -> AKT1/AKT2/AKT3; ITGA2B/ITGAV/ITGB3 (indirect effect)
* AKT1/AKT2/AKT3 -> NOS3 (phosphorylation)
* ITGA2B/ITGAV/ITGB3 -> SRC
* SRC -> PTK2 (phosphorylation)
* PTK2 -> AKT1/AKT2/AKT3 (indirect effect)
* PTK2 -> ARHGEF2
* ARHGEF2 -> RHOA/123237869 [RHOA]
* RHOA/123237869 [RHOA] -> ACTB group (ACTB, ACTG1, 123232980 [ACTB_G1], 123234757 [ACTB_G1], 123234907 [ACTB_G1], 123242607 [ACTB_G1], 123243855 [ACTB_G1], 123243954 [ACTB_G1], 123244269 [ACTB_G1], 123247581 [ACTB_G1], 123251262 [ACTB_G1])
* the complex of CDH5 + KDR + CTNNB1 -> PRKAA1/PRKAA2; PIK3CD group (indirect effect)
* MAP2K5 -> MAPK7 (phosphorylation)
* MAPK7 -> NFE2L2 (phosphorylation)
* MEF2A/MEF2C => KLF2
* KLF2 => HMOX1; MGST3 group; NQO1; SQSTM1; NOS3; ASS1; THBD; PLAT
* KLF2 --- NFKB1/RELA
* NFKB1/RELA => MMP2/MMP9; 123231298 [CTSL] group (123231298 [CTSL], 123231299 [CTSL], 123231300 [CTSL], 123235293 [CTSL], 123237346 [CTSL], 123237347 [CTSL], 123250639 [CTSL], 123254911 [CTSL], 123254913 [CTSL]); SELE; TNF; IL1A/IL1B; IFNG; PDGFA/PDGFB; EDN1; VEGFA
* NFE2L2 -> DUSP1 (indirect effect)
* DUSP1 -| MAPK9/MAPK8/MAPK10; MAPK13 group (MAPK13, MAPK14, MAPK11, MAPK12) (phosphorylation)
* MAPK13 group -> FOS/JUN (phosphorylation)
* FOS/JUN => MMP2/MMP9; 123231298 [CTSL] group; SELE; TNF; IL1A/IL1B; IFNG; PDGFA/PDGFB; EDN1; VEGFA
* MAPK9/MAPK8/MAPK10 -> FOS/JUN (phosphorylation)
* the complex of CDH5 + PECAM1 + KDR -> ITGAV/ITGB3 (indirect effect)
* ITGAV/ITGB3 -> NFKB1/RELA (indirect effect)
* TNFRSF1A -> MAP3K7; MAP3K5 (indirect effect)
* MAP3K7 -> IKBKG/CHUK/IKBKB (phosphorylation)
* IKBKG/CHUK/IKBKB -> NFKB1/RELA (indirect effect)
* MAP3K5 -> MAP2K4/MAP2K7; MAP2K4/MAP2K6 (phosphorylation)
* MAP2K4/MAP2K6 -> MAPK13 group (phosphorylation)
* MAP2K4/MAP2K7 -> MAPK9/MAPK8/MAPK10 (phosphorylation)
* IL1R1/IL1R2 -> MAP3K7; MAP3K5 (indirect effect)
* BMP4 -> BMPR2 group (BMPR2, ACVR2A, ACVR2B, BMPR1A, BMPR1B)
* BMPR2 group -> the complex of 123233242 [CYBA] + NCF1 + NCF2 + RAC1/RAC2/RAC3 (indirect effect)
* the complex of 123233242 [CYBA] + NCF1 + NCF2 + RAC1/RAC2/RAC3 -> Superoxide (indirect effect)
* Peroxynitrite -> PRKCZ (indirect effect)
* PRKCZ -| MAPK7 (phosphorylation)
* PRKCZ --- PIAS4
* the complex of PIAS4 + PRKCZ -> TP53
* TP53 -| BCL2 (indirect effect)

Genes
* NQO1 (123233228): NAD(P)H dehydrogenase [quinone] 1 [K00355; EC 1.6.5.2]
* HMOX1 (123248691): heme oxygenase 1 [K00510; EC 1.14.14.18]
* 123232581: glutathione S-transferase theta-4-like [K00799; EC 2.5.1.18]
* 123236259: glutathione S-transferase omega-1-like isoform X1 [K00799; EC 2.5.1.18]
* 123236261: glutathione S-transferase omega-1-like isoform X1 [K00799; EC 2.5.1.18]
* MGST3 (123243653): microsomal glutathione S-transferase 3 [K00799; EC 2.5.1.18]
* GSTM3 (123244030): glutathione S-transferase Mu 3 isoform X1 [K00799; EC 2.5.1.18]
* 123244799: glutathione S-transferase alpha I-like [K00799; EC 2.5.1.18]
* 123245181: glutathione S-transferase-like [K00799; EC 2.5.1.18]
* 123245979: glutathione S-transferase theta-1-like [K00799; EC 2.5.1.18]
* 123246450: glutathione S-transferase A4-like [K00799; EC 2.5.1.18]
* 123246490: glutathione S-transferase A1-like [K00799; EC 2.5.1.18]
* 123246491: glutathione S-transferase-like [K00799; EC 2.5.1.18]
* 123247053: glutathione S-transferase-like isoform X1 [K00799; EC 2.5.1.18]
* MGST1 (123250687): microsomal glutathione S-transferase 1 [K00799; EC 2.5.1.18]
* 123254649: glutathione S-transferase theta-2-like [K00799; EC 2.5.1.18]
* 123255243: glutathione S-transferase Mu 4-like [K00799; EC 2.5.1.18]
* PIK3CD (123240288): phosphatidylinositol 4,5-bisphosphate 3-kinase catalytic subunit delta isoform [K00922; EC 2.7.1.153]
* PIK3CB (123242322): phosphatidylinositol 4,5-bisphosphate 3-kinase catalytic subunit beta isoform isoform X1 [K00922; EC 2.7.1.153]
* PIK3CA (123242831): phosphatidylinositol 4,5-bisphosphate 3-kinase catalytic subunit alpha isoform [K00922; EC 2.7.1.153]
* PLAT (123236981): tissue-type plasminogen activator [K01343; EC 3.4.21.68]
* 123231298: procathepsin L-like [K01365; EC 3.4.22.15]
* 123231299: procathepsin L-like [K01365; EC 3.4.22.15]
* 123231300: procathepsin L-like [K01365; EC 3.4.22.15]
* 123235293: procathepsin L-like [K01365; EC 3.4.22.15]
* 123237346: procathepsin L-like [K01365; EC 3.4.22.15]
* 123237347: procathepsin L-like [K01365; EC 3.4.22.15]
* 123250639: procathepsin L-like [K01365; EC 3.4.22.15]
* 123254911: procathepsin L-like [K01365; EC 3.4.22.15]
* 123254913: procathepsin L-like [K01365; EC 3.4.22.15]
* MMP2 (123235296): 72 kDa type IV collagenase [K01398; EC 3.4.24.24]
* MMP9 (123235271): matrix metalloproteinase-9 [K01403; EC 3.4.24.35]
* ASS1 (123233625): argininosuccinate synthase [K01940; EC 6.3.4.5]
* CTNNB1 (123250437): catenin beta-1 [K02105]
* BCL2 (123238254): apoptosis regulator Bcl-2 [K02161]
* CALML4 (123236129): calmodulin-like protein 4 isoform X1 [K02183]
* CALM2 (123236850): calmodulin-2 [K02183]
* CALM1 (123237842): calmodulin-1 isoform X1 [K02183]
* 123242560: calmodulin-alpha-like [K02183]
* CALML6 (123243054): calmodulin-like protein 6 [K02183]
* 123250523: calmodulin-alpha-like [K02183]
* 123256534: calmodulin-1-like [K02183]
* 123256535: calmodulin-1-like [K02183]
* NFKB1 (123252239): nuclear factor NF-kappa-B p105 subunit [K02580]
* PIK3R1 (123236876): phosphatidylinositol 3-kinase regulatory subunit alpha isoform X1 [K02649]
* 123256513: phosphoinositide-3-kinase regulatory subunit alpha/beta/delta [K02649]
* 123256515: phosphoinositide-3-kinase regulatory subunit alpha/beta/delta [K02649]
* TNF (123245100): tumor necrosis factor [K03156]
* TNFRSF1A (123250637): tumor necrosis factor receptor superfamily member 1A [K03158]
* THBD (123234778): thrombomodulin [K03907]
* HSP90AB1 (123245724): heat shock protein HSP 90-beta [K04079]
* 123249349: heat shock protein HSP 90-alpha isoform X1 [K04079]
* PDGFA (123234190): platelet-derived growth factor subunit A isoform X1 [K04359]
* FOS (123237804): proto-oncogene c-Fos [K04379]
* IL1A (123236271): interleukin-1 alpha [K04383]
* IL1R1 (123241763): interleukin-1 receptor type 1 [K04386]
* IL1R2 (123241762): interleukin-1 receptor type 2 [K04387]
* RAC1 (123234292): ras-related C3 botulinum toxin substrate 1 isoform X1 [K04392]
* MAP3K5 (123247967): mitogen-activated protein kinase kinase kinase 5 [K04426; EC 2.7.11.25]
* MAP3K7 (123247552): mitogen-activated protein kinase kinase kinase 7 isoform X1 [K04427; EC 2.7.11.25]
* MAP2K4 (123247702): dual specificity mitogen-activated protein kinase kinase 4 isoform X1 [K04430; EC 2.7.12.2]
* MAP2K7 (123232293): dual specificity mitogen-activated protein kinase kinase 7 isoform X1 [K04431; EC 2.7.12.2]
* MAP2K6 (123246222): dual specificity mitogen-activated protein kinase kinase 6 [K04433; EC 2.7.12.2]
* MAPK9 (123237465): mitogen-activated protein kinase 9 isoform X1 [K04440; EC 2.7.11.24]
* MAPK8 (123238271): mitogen-activated protein kinase 8 [K04440; EC 2.7.11.24]
* MAPK10 (123251179): mitogen-activated protein kinase 10 isoform X1 [K04440; EC 2.7.11.24]
* MAPK13 (123243860): mitogen-activated protein kinase 13 [K04441; EC 2.7.11.24]
* MAPK14 (123245414): mitogen-activated protein kinase 14 isoform X1 [K04441; EC 2.7.11.24]
* MAPK11 (123248655): mitogen-activated protein kinase 11 isoform X1 [K04441; EC 2.7.11.24]
* MAPK12 (123250672): mitogen-activated protein kinase 12 isoform X1 [K04441; EC 2.7.11.24]
* JUN (123247656): transcription factor AP-1 isoform X1 [K04448]
* TP53 (123244534): cellular tumor antigen p53 [K04451]
* MEF2C (123236477): myocyte-specific enhancer factor 2C isoform X1 [K04454]
* AKT1 (123237620): RAC-alpha serine/threonine-protein kinase [K04456; EC 2.7.11.1]
* AKT2 (123242998): RAC-beta serine/threonine-protein kinase isoform X1 [K04456; EC 2.7.11.1]
* AKT3 (123247425): RAC-gamma serine/threonine-protein kinase [K04456; EC 2.7.11.1]
* MAP2K5 (123238034): dual specificity mitogen-activated protein kinase kinase 5 isoform X1 [K04463; EC 2.7.12.2]
* MAPK7 (123235108): mitogen-activated protein kinase 7 [K04464; EC 2.7.11.24]
* CHUK (123236476): inhibitor of nuclear factor kappa-B kinase subunit alpha [K04467; EC 2.7.11.10]
* 123237869: transforming protein RhoA-like isoform X1 [K04513]
* RHOA (123249464): transforming protein RhoA [K04513]
* IL1B (123234542): interleukin-1 beta [K04519]
* BMP4 (123235751): bone morphogenetic protein 4 [K04662]
* ACVR2A (123242271): activin receptor type-2A [K04670; EC 2.7.11.30]
* BMPR2 (123242702): bone morphogenetic protein receptor type-2 [K04671; EC 2.7.11.30]
* BMPR1A (123234379): bone morphogenetic protein receptor type-1A [K04673; EC 2.7.11.30]
* IFNG (123250180): interferon gamma [K04687]
* RELA (123251290): transcription factor p65 isoform X1 [K04735]
* 123245256: transient receptor potential cation channel subfamily V member 4-like [K04973]
* KDR (123252924): vascular endothelial growth factor receptor 2 [K05098; EC 2.7.10.1]
* VEGFA (123246427): vascular endothelial growth factor A [K05448]
* NFE2L2 (123242190): nuclear factor erythroid 2-related factor 2 isoform X1 [K05638]
* 123232980: actin, cytoplasmic type 5 [K05692]
* ACTB (123233915): actin, cytoplasmic 1 [K05692]
* 123234757: actin, cytoplasmic 1-like isoform X1 [K05692]
* 123234907: actin, cytoplasmic 1-like [K05692]
* 123242607: actin, cytoplasmic 2-like isoform X1 [K05692]
* 123243855: actin, cytoplasmic 2-like isoform X1 [K05692]
* 123243954: actin, cytoplasmic 2 isoform X1 [K05692]
* 123244269: actin, cytoplasmic 1-like isoform X1 [K05692]
* ACTG1 (123244479): actin, cytoplasmic 2 [K05692]
* 123247581: actin, cytoplasmic 1-like isoform X1 [K05692]
* 123251262: LOW QUALITY PROTEIN: actin-like [K05692]
* SRC (123237408): proto-oncogene tyrosine-protein kinase Src isoform X1 [K05704; EC 2.7.10.2]
* PTK2 (123241697): focal adhesion kinase 1 isoform X1 [K05725; EC 2.7.10.2]
* SDC1 (123234460): syndecan-1 [K06257]
* CAV1 (123248545): caveolin-1 isoform X1 [K06278]
* PECAM1 (123246233): platelet endothelial cell adhesion molecule [K06471]
* ITGA2B (123244043): integrin alpha-IIb [K06476]
* ITGAV (123242170): integrin alpha-V isoform X1 [K06487]
* ITGB3 (123246193): integrin beta-3 [K06493]
* SELE (123245390): E-selectin [K06494]
* CDH5 (123236804): cadherin-5 [K06533]
* PRKAA1 (123237312): 5'-AMP-activated protein kinase catalytic subunit alpha-1 isoform X1 [K07198; EC 2.7.11.31]
* PRKAA2 (123247110): 5'-AMP-activated protein kinase catalytic subunit alpha-2 [K07198; EC 2.7.11.31]
* IKBKB (123233417): inhibitor of nuclear factor kappa-B kinase subunit beta [K07209; EC 2.7.11.10]
* IKBKG (123253779): NF-kappa-B essential modulator [K07210]
* RAC2 (123250082): ras-related C3 botulinum toxin substrate 2 [K07860]
* RAC3 (123247605): ras-related C3 botulinum toxin substrate 3 isoform X1 [K07861]
* 123233242: cytochrome b-245, alpha polypeptide [K08009]
* NCF2 (123247741): neutrophil cytosol factor 2 isoform X1 [K08010]
* NCF1 (123255525): neutrophil cytosol factor 1 [K08011]
* GPC1 (123244632): glypican 1 [K08107]
* MEF2A (123238080): myocyte-specific enhancer factor 2A isoform X1 [K09260]
* HSP90B1 (123248587): endoplasmin [K09487]
* KEAP1 (123232052): kelch-like ECH-associated protein 1 [K10456]
* ARHGEF2 (123248041): Rho guanine nucleotide exchange factor 2 [K12791]
* CAV2 (123250726): caveolin-2 [K12958]
* CAV3 (123230690): caveolin-3 [K12959]
* NOS3 (123250621): nitric oxide synthase, endothelial isoform X1 [K13242; EC 1.14.13.39]
* BMPR1B (123253139): bone morphogenetic protein receptor type-1B [K13578; EC 2.7.11.30]
* ACVR2B (123242809): activin receptor type-2B [K13596; EC 2.7.11.30]
* SQSTM1 (123237461): sequestosome-1 isoform X1 [K14381]
* PIAS4 (123243024): E3 SUMO-protein ligase PIAS4 [K16065; EC 2.3.2.27]
* SDC2 (123240780): syndecan-2 [K16336]
* SDC4 (123237112): syndecan 4 [K16338]
* EDN1 (123231839): endothelin-1 [K16366]
* PDGFB (123250075): platelet-derived growth factor subunit B [K17386]
* KLF2 (123232197): Krueppel-like factor 2 [K17845]
* PRKCZ (123240168): protein kinase C zeta type isoform X1 [K18952; EC 2.7.11.13]
* DUSP1 (123237492): dual specificity protein phosphatase 1 [K21278; EC 3.1.3.16, 3.1.3.48]
* GSTP1 (123255467): glutathione S-transferase P [K23790; EC 2.5.1.18]
